Organism: Setaria italica
Source: MapMan bin assignment (PLAZA 5.0)

Genes assigned to this bin (2):
- Seita.5G157500
- Seita.7G270100

MapMan bin: Vesicle trafficking > exocytic trafficking > secretory vesicle trafficking > ECHIDNA-YIP trafficking complex > component ECHIDNA
Identifier: 22.5.3.2.1
Parent bin: Vesicle trafficking > exocytic trafficking > secretory vesicle trafficking > ECHIDNA-YIP trafficking complex
